Malonyl-CoA biosynthesis in Pseudothauera nasutitermitis

Class: Lipid metabolism. Proteins placed by automatic annotation (unreviewed entries).

Sub-pathway: malonyl-CoA from acetyl-CoA
Step 1 of 1: biotin carboxylase (EC 6.3.4.14). Genes: accC (E6C76_19900, A0A4S4AQC3)
  N(6)-biotinyl-L-lysyl-[protein] + hydrogencarbonate + ATP = N(6)-carboxybiotinyl-L-lysyl-[protein] + ADP + phosphate + H(+) [RHEA:13501]
Step 1 of 1: acetyl-CoA carboxytransferase (EC 2.1.3.15). Genes: accA (E6C76_19435, A0A4S4AQ27), accD (E6C76_00250, A0A4S4B2P1)
  N(6)-carboxybiotinyl-L-lysyl-[protein] + acetyl-CoA = N(6)-biotinyl-L-lysyl-[protein] + malonyl-CoA [RHEA:54728]

Not placed at a step:
Member: propionyl-CoA carboxylase (EC 6.4.1.3). Genes: accC (E6C76_15490, A0A4S4AZC5)
  propanoyl-CoA + hydrogencarbonate + ATP = (S)-methylmalonyl-CoA + ADP + phosphate + H(+) [RHEA:23720]
